Organism: Zoysia japonica ssp. nagirizaki
Source: MapMan bin assignment (PLAZA 5.0)

Genes assigned to this bin (1):
- Zjn_sc00008.1.g03140.1.sm.mkhc

MapMan bin: Nucleotide metabolism > purines > catabolism > allantoate amidohydrolase (AAH)
Identifier: 6.1.5.8
Parent bin: Nucleotide metabolism > purines > catabolism
